Organism: Novosphingobium flavum. Proteins placed by automatic annotation (unreviewed entries).

Sub-pathway: sulfite from sulfate
Step 1 of 3: sulfate adenylyltransferase (EC 2.7.7.4). Genes: cysD (H7F51_13995, A0A7X1FTD5)
  sulfate + ATP + H(+) = adenosine 5'-phosphosulfate + diphosphate [RHEA:18133]
Step 1 of 3: sulfate adenylyltransferase (EC 2.7.7.4); adenylyl-sulfate kinase (EC 2.7.1.25). Genes: cysN (H7F51_13990, A0A7X1KMT4)
  sulfate + ATP + H(+) = adenosine 5'-phosphosulfate + diphosphate [RHEA:18133]
  adenosine 5'-phosphosulfate + ATP = 3'-phosphoadenylyl sulfate + ADP + H(+) [RHEA:24152]

Pathway: hydrogen sulfide biosynthesis (sulfur metabolism) in Novosphingobium flavum.
